glutamate removal from folates

Organism: Zea mays M37W
Source: MaizeGDB_E2P2_M37W E2P2 pathway table (computationally predicted pathway/genome database)

Identifier: PWY-2161B
Pathway class: Folate Biosynthesis
Evidence in the reference record: computational

Summary (from the reference record of this pathway):
General Background Folates are required in a variety of reactions (known as one-carbon metabolism) in both bacterial and mammalian tissues, where they act as carriers of one-carbon units in various oxidation states. These one-carbon units are utilized in the biosynthesis of various cellular components, including glycine, methionine, formylmethionine, thymidylate, pantothenate and purine nucleotides. During folate biosynthesis the enzyme EC 6.3.2.12, dihydrofolate synthase, adds an L-glutamate residue to 7,8-dihydropteroate, resulting in 7,8-dihydrofolate monoglutamate, also known as H2PteGlu1. This molecule in turn is reduced by dihydrofolate reductase to tetrahydropteroyl mono-L-glutamate (tetrahydrofolate, H4PteGlu1, or THF) (see superpathway of tetrahydrofolate biosynthesis and salvage). THF can then be converted to several other folate molecules [PMID 11501996] (see folate transformations I). However, most folate molecules are further modified in cells by successive additions of L-glutamate residues, forming folate polyglutamates (or folylpoly-γ-glutamates) (see folate polyglutamylation). Most of the glutamate residues are added by γ-carboxy-linked polyglutamylation via an amide linkage to the γ-carboxylate group of the folate or folate derivative. Since these isopeptide bonds are different from the more common α-carboxyl-linked amide bonds, they are not hydrolyzed by most peptidases or proteases. About This Pathway As vertebrates are not able to synthesize folate in vivo, they are absolutely dependent on nutritional sources, making folate a vitamin. Food folates exist mainly as the polyglutamylated forms N5-methyl-tetrahydrofolate (N5-methyl-H4PteGlun) and N10-formyl-tetrahydrofolate (N10-formyl-H4PteGlun) [PMID 405403]. In animals, during the absorption of food folates, which are usually polyglutamylated, the folate derivatives are hydrolyzed to a mono-glutamate level prior to transport by the enzyme EC 3.4.19.9, γ-glutamyl hydrolase. The monoglutamylated forms are then metabolized within the enterocyte into N5-methyl-tetrahydropteroyl mono-L-glutamate. This monoglutamyl folate coenzyme is the plasma form of the vitamin [PMID 13906633, 2736319], and is transported to peripheral tissues where it is demethylated by the vitamin B12-dependent EC 2.1.1.13, methionine synthase, to monoglutamyl tetrahydrofolate (H4PteGlu1). γ-Glutamyl hydrolases were characterized from multiple sources, and exhibit either endo- or exopeptidase activity, depending on the organism and tissue of origin [PMID 6547136]. In mammals they are often lysosomal with an acidic pH optimum [PMID 2174100]. The enzyme is often sulfhydryl and zinc dependent [PMID 2867095, 2341911], may be heavily glycosylated [PMID 1150668, 8343522], and has molecular mass between 50 and 150 kDa.

Reactions in order:
1. a tetrahydrofolate + n-1 H2O => 5,6,7,8-tetrahydrofolate + n-1 L-glutamate (EC 3.4.19.9; RXN-3741)
   enzyme: folate gamma-glutamyl hydrolase, encoded by Zm00032ab017060, Zm00032ab369310

Genes (2): Zm00032ab017060, Zm00032ab369310
